salvigenin biosynthesis

Organism: Phyllostachys edulis
Source: MosobambooCyc enzyme list, placed on PMN pathways by enzyme name (computationally predicted pathway/genome database)

Identifier: PWY-7325
Pathway class: Flavone Biosynthesis
Linked pathways: naringenin -> flavonoid biosynthesis
Evidence in the reference record: computational

Summary (from the reference record of this pathway):
Salvigenin is a flavonoid found in sweet basil (Ocimum basilicum) and numerous other plant species [PMID 20804824, 21893325, 22923679]. Flavonoids are found throughout the plant kingdom where they play diverse and important physiological roles [PMID 21880658]. Many of these structurally diverse compounds also have an impact on human health and the enzymes involved in their production are attractive candidates for metabolic engineering [PMID 21732240]. Notably, salvigenin has neuroprotective effects, likely due to its antioxidant activity [PMID 22899171]. Flavone metabolism in basil appears to occur in complex manner. While apigenin appears to be a general precursor of this pathway multiple routes with varying orders of hydroxylation and methylation seem to be involved in the production of salvigenin [PMID 23184958]. A similar pattern is found in the downstream nevadensin biosynthesis pathway [PMID 23747095]. Both of these pathways take place in the peltate trichomes on basil leaves [PMID 23184958]. The pathway has been delineated based on the experimental approach of integrating biochemical, metabolic and transcript data which provide insights into substrate preferences for the various O-methyltransferases and metabolite fluxes within the metabolic network of salvigenin biosynthesis. The occurrence and availability of accumulating intermediates (genkwanin, apigenin-7,4'-dimethyl ether, ladanein, cirsimaritin and salvigenin) and key compounds such as apigenin and scutellarein 7-methyl ether obtained from metabolite profiles in connection with substrate affinities of 7-O (FOMT1+2), 6-O (FOMT4+6), and 4'-O-methyltransferases (FOMT3+5) directs the order of the metabolite decoration with methyl and hydroxyl groups in this pathway and indicates the most favorable biosynthetic route [PMID 22923679].

Reaction steps:
1. (2S)-naringenin + dioxygen + NADPH => apigenin + NADP+ + 2 H2O (EC 1.14.13; RXN-7650)
   no enzyme is linked to this step in the database
2. S-adenosyl-L-methionine + apigenin => S-adenosyl-L-homocysteine + genkwanin (EC 2.1.1; RXN-14661)
   enzyme: apigenin 7-O-methyltransferase, encoded by PH02Gene35953, PH02Gene35955, PH02Gene15321, PH02Gene19517, PH02Gene22544, PH02Gene19038, PH02Gene21623, PH02Gene24614, PH02Gene24615, PH02Gene28125, PH02Gene45155, PH02Gene46240, PH02Gene38631, PH02Gene43988, PH02Gene44839, PH02Gene44840, PH02Gene48266
3. genkwanin + dioxygen + NADPH + H+ => scutellarein 7-methyl ether + H2O + NADP+ (EC 1.14.13; RXN-14748)
   no enzyme is linked to this step in the database
4. S-adenosyl-L-methionine + scutellarein 7-methyl ether => cirsimaritin + S-adenosyl-L-homocysteine + H+ (EC 2.1.1; RXN-15528)
   no enzyme is linked to this step in the database
5. S-adenosyl-L-methionine + cirsimaritin => salvigenin + S-adenosyl-L-homocysteine + H+ (EC 2.1.1; RXN-15530)
   no enzyme is linked to this step in the database
6. S-adenosyl-L-methionine + scutellarein 7-methyl ether => ladanein + S-adenosyl-L-homocysteine + H+ (EC 2.1.1; RXN-15529)
   no enzyme is linked to this step in the database
   follows step 3
7. S-adenosyl-L-methionine + genkwanin => H+ + apigenin-7,4'-dimethyl ether + S-adenosyl-L-homocysteine (EC 2.1.1; RXN-14750)
   no enzyme is linked to this step in the database
   follows step 2
8. apigenin-7,4'-dimethyl ether + dioxygen + NADPH + H+ => ladanein + H2O + NADP+ (EC 1.14.13; RXN-14751)
   no enzyme is linked to this step in the database
9. S-adenosyl-L-methionine + ladanein => H+ + salvigenin + S-adenosyl-L-homocysteine (EC 2.1.1; RXN-14752)
   no enzyme is linked to this step in the database
   follows step 6, 7

Genes (17): PH02Gene35953, PH02Gene35955, PH02Gene15321, PH02Gene19517, PH02Gene22544, PH02Gene19038, PH02Gene21623, PH02Gene24614, PH02Gene24615, PH02Gene28125, PH02Gene45155, PH02Gene46240, PH02Gene38631, PH02Gene43988, PH02Gene44839, PH02Gene44840, PH02Gene48266
